MapMan bin: Phytohormone action > signalling peptides > NCRP (non-cysteine-rich-peptide) category > CIF-peptide activity > TWS-precursor polypeptide (TWS1)
Species: Solanum lycopersicum
Database: MapMan bin assignment (MapMan store resource 539)
Identifier: 11.10.1.4.1
Parent bin: Phytohormone action > signalling peptides > NCRP (non-cysteine-rich-peptide) category > CIF-peptide activity

Genes assigned to this bin (2):
- Solyc04g078010
- Solyc12g088410
